beta-Lactam resistance - Herbaspirillum frisingense
KEGG pathway hfr01501
Organism: Herbaspirillum frisingense (Prokaryotes > Bacteria > Betaproteobacteria > Herbaspirillum)
Genes are placed on KEGG's reference pathway by orthology. The organism may not use every step.
Class: Human Diseases > Drug resistance: antimicrobial

Interactions and regulation (reference wiring, genes placed by orthology):
  Key: -> activation, -| inhibition, => induced expression, =| repressed expression, --- binding, -+- dissociation, ..> indirect effect, -/- lost interaction, ... state change.
  UDPMurNAc(oyl-L-Ala-D-gamma-Glu-L-Lys-D-Ala-D-Ala) -| G5S34_18490 [ampR]
  nagZ -| G5S34_18280 [blaI] (indirect effect)
  G5S34_18280 [blaI] =| bla/G5S34_14955 [penP]
  G5S34_21485 [adeS] -> G5S34_21475 [adeB] (indirect effect)
  bla/G5S34_14955 [penP] -| beta-Lactam antibiotics
  beta-Lactam antibiotics -| G5S34_07230 [mrcA]/G5S34_22395 [mrcA]; mrdA; G5S34_01525 [ftsI]; the complex of G5S34_02425 [acrB]/G5S34_21475 [adeB] + G5S34_24145 [acrA]/G5S34_02430 [acrA]/G5S34_06495 [acrA] + adeC group (adeC, G5S34_15050 [tolC], G5S34_05745 [oprM], G5S34_10050 [oprM], G5S34_18930 [oprM], G5S34_24135 [oprM])
  beta-Lactam antibiotics -> G5S34_00465 [ampG] (indirect effect)
  beta-Lactam antibiotics -> G5S34_18275 [blaR1]
  G5S34_18275 [blaR1] -| G5S34_18280 [blaI]
  G5S34_00465 [ampG] -> nagZ (indirect effect)
  nagZ -| G5S34_18490 [ampR] (indirect effect)
  G5S34_21480 [adeR] -> G5S34_21475 [adeB] (indirect effect)

Genes:
  G5S34_00465: AmpG family muropeptide MFS transporter [K08218]
  nagZ (G5S34_10695): beta-N-acetylhexosaminidase [K01207; EC 3.2.1.52]
  G5S34_18490: LysR family transcriptional regulator [K17850]
  G5S34_18275: hypothetical protein [K02172]
  G5S34_18280: BlaI/MecI/CopY family transcriptional regulator [K02171]
  G5S34_14955: serine hydrolase [K17836; EC 3.5.2.6]
  bla (G5S34_18270): class A beta-lactamase [K17836; EC 3.5.2.6]
  bla (G5S34_18495): class A beta-lactamase [K17836; EC 3.5.2.6]
  G5S34_24145: efflux RND transporter periplasmic adaptor subunit [K03585]
  G5S34_02430: efflux RND transporter periplasmic adaptor subunit [K03585]
  G5S34_06495: efflux RND transporter periplasmic adaptor subunit [K03585]
  G5S34_02425: efflux RND transporter permease subunit [K18138]
  adeC (G5S34_02420): AdeC/AdeK/OprM family multidrug efflux complex outer membrane factor [K18139]
  G5S34_05745: efflux transporter outer membrane subunit [K18139]
  G5S34_10050: efflux transporter outer membrane subunit [K18139]
  G5S34_18930: efflux transporter outer membrane subunit [K18139]
  G5S34_24135: efflux transporter outer membrane subunit [K18139]
  G5S34_21485: HAMP domain-containing protein [K18143; EC 2.7.13.3]
  G5S34_21480: response regulator transcription factor [K18144]
  G5S34_21475: multidrug efflux RND transporter permease subunit [K18146]
  G5S34_15050: TolC family protein [K12340]
  G5S34_07230: penicillin-binding protein 1A [K05366; EC 2.4.99.28, 3.4.16.4]
  G5S34_22395: penicillin-binding protein 1A [K05366; EC 2.4.99.28, 3.4.16.4]
  mrdA (G5S34_24445): penicillin-binding protein 2 [K05515; EC 3.4.16.4]
  G5S34_01525: penicillin-binding protein 2 [K03587; EC 3.4.16.4]

Modules complete in this genome:
  beta-Lactam resistance, Bla system (M00627)
